Phenylacetate degradation in Candidatus Borkfalkia ceftriaxoniphila

Class: Aromatic compound metabolism. Proteins placed by automatic annotation (unreviewed entries).

Member: phenylacetate--CoA ligase (EC 6.2.1.30). Genes: ESZ91_08425 (A0A4Q2KEK0), ESZ91_08440 (A0A4Q2KEU0)
  2-phenylacetate + ATP + CoA = phenylacetyl-CoA + AMP + diphosphate [RHEA:20956]
